# Purine metabolism - Hathewaya histolytica
KEGG pathway hhw00230
Organism: Hathewaya histolytica (Prokaryotes > Bacteria > Clostridia > Hathewaya)
Derived from the reference map by orthology, which does not show that the pathway is active here.
Only part of this genome's gene assignments is listed here.
Class: Metabolism > Nucleotide metabolism

[De novo purine biosynthesis, PRPP + glutamine => IMP (module M00048, partly present)]
1) 5-Phospho-alpha-D-ribose 1-diphosphate + L-Glutamine => 5-Phosphoribosylamine. 5-Phosphoribosylamine + Diphosphate + L-Glutamate <=> L-Glutamine + 5-Phospho-alpha-D-ribose 1-diphosphate + H2O (R01072, EC 2.4.2.14). Catalysed by amidophosphoribosyltransferase: purF (NCTC503_01902).
2) 5-Phosphoribosylamine => 5'-Phosphoribosylglycinamide. ATP + 5-Phosphoribosylamine + Glycine <=> ADP + Orthophosphate + 5'-Phosphoribosylglycinamide (R04144, EC 6.3.4.13). Catalysed by phosphoribosylamine---glycine ligase: purD (NCTC503_01898).
3) 5'-Phosphoribosylglycinamide => 5'-Phosphoribosyl-N-formylglycinamide. 10-Formyltetrahydrofolate + 5'-Phosphoribosylglycinamide <=> Tetrahydrofolate + 5'-Phosphoribosyl-N-formylglycinamide (R04325, EC 2.1.2.2). Catalysed by phosphoribosylglycinamide formyltransferase 1: purN (NCTC503_01900).
4) 5'-Phosphoribosyl-N-formylglycinamide => 2-(Formamido)-N1-(5'-phosphoribosyl)acetamidine. ATP + 5'-Phosphoribosyl-N-formylglycinamide + L-Glutamine + H2O <=> ADP + Orthophosphate + 2-(Formamido)-N1-(5'-phosphoribosyl)acetamidine + L-Glutamate (R04463, EC 6.3.5.3). Catalysed by phosphoribosylformylglycinamidine synthase: purL (NCTC503_01906).
5) 2-(Formamido)-N1-(5'-phosphoribosyl)acetamidine => Aminoimidazole ribotide. ATP + 2-(Formamido)-N1-(5'-phosphoribosyl)acetamidine <=> ADP + Orthophosphate + Aminoimidazole ribotide (R04208, EC 6.3.3.1). Catalysed by phosphoribosylformylglycinamidine cyclo-ligase: purM (NCTC503_01901).
6) Aminoimidazole ribotide => 5-Carboxyamino-1-(5-phospho-D-ribosyl)imidazole. Reaction R07404.
7) 5-Carboxyamino-1-(5-phospho-D-ribosyl)imidazole <=> 1-(5-Phospho-D-ribosyl)-5-amino-4-imidazolecarboxylate (R07405, EC 5.4.99.18). Catalysed by 5-(carboxyamino)imidazole ribonucleotide mutase: purE (NCTC503_01904).
8) 1-(5-Phospho-D-ribosyl)-5-amino-4-imidazolecarboxylate <=> 1-(5'-Phosphoribosyl)-5-amino-4-(N-succinocarboxamide)-imidazole. ATP + 1-(5-Phospho-D-ribosyl)-5-amino-4-imidazolecarboxylate + L-Aspartate <=> ADP + Orthophosphate + 1-(5'-Phosphoribosyl)-5-amino-4-(N-succinocarboxamide)-imidazole (R04591, EC 6.3.2.6). Catalysed by phosphoribosylaminoimidazole-succinocarboxamide synthase: purC (NCTC503_01903).
9) 1-(5'-Phosphoribosyl)-5-amino-4-(N-succinocarboxamide)-imidazole <=> 1-(5'-Phosphoribosyl)-5-amino-4-imidazolecarboxamide. 1-(5'-Phosphoribosyl)-5-amino-4-(N-succinocarboxamide)-imidazole <=> Fumarate + 1-(5'-Phosphoribosyl)-5-amino-4-imidazolecarboxamide (R04559, EC 4.3.2.2). Catalysed by adenylosuccinate lyase: purB (NCTC503_01388).
10) 1-(5'-Phosphoribosyl)-5-amino-4-imidazolecarboxamide => 1-(5'-Phosphoribosyl)-5-formamido-4-imidazolecarboxamide. 10-Formyltetrahydrofolate + 1-(5'-Phosphoribosyl)-5-amino-4-imidazolecarboxamide <=> Tetrahydrofolate + 1-(5'-Phosphoribosyl)-5-formamido-4-imidazolecarboxamide (R04560, EC 2.1.2.3). Catalysed by phosphoribosylaminoimidazolecarboxamide formyltransferase / IMP cyclohydrolase: purH (NCTC503_01899).
11) 1-(5'-Phosphoribosyl)-5-formamido-4-imidazolecarboxamide <=> IMP. IMP + H2O <=> 1-(5'-Phosphoribosyl)-5-formamido-4-imidazolecarboxamide (R01127, EC 3.5.4.10). Catalysed by phosphoribosylaminoimidazolecarboxamide formyltransferase / IMP cyclohydrolase: purH.

[Guanine ribonucleotide biosynthesis, IMP => GDP,GTP (module M00050, partly present)]
1) IMP => Xanthosine 5'-phosphate. IMP + NAD+ + H2O <=> Xanthosine 5'-phosphate + NADH + H+ (R01130, EC 1.1.1.205). Catalysed by IMP dehydrogenase: guaB (NCTC503_02199).
2) Xanthosine 5'-phosphate => GMP. ATP + Xanthosine 5'-phosphate + Ammonia <=> AMP + Diphosphate + GMP (R01230, EC 6.3.5.2). Catalysed by GMP synthase (glutamine-hydrolysing): guaA (NCTC503_02198). Alternatively: ATP + Xanthosine 5'-phosphate + L-Glutamine + H2O <=> AMP + Diphosphate + GMP + L-Glutamate (R01231, EC 6.3.5.2). Catalysed by GMP synthase (glutamine-hydrolysing): guaA.
3) GMP <=> GDP. ATP + GMP <=> ADP + GDP (R00332, EC 2.7.4.8). Catalysed by guanylate kinase: gpk (NCTC503_01550).
4) GDP <=> GTP. Reaction R00330.

[Adenine ribonucleotide degradation, AMP => Urate (module M00958, partly present)]
1) AMP => IMP. Reaction R00181.
2) IMP => Inosine. IMP + H2O <=> Inosine + Orthophosphate (R01126, EC 3.1.3.5). Catalysed by 5'-nucleotidase / UDP-sugar diphosphatase: yfkN_1 (NCTC503_00764).
3) From the substrate of step 1: AMP => Adenosine. AMP + H2O <=> Adenosine + Orthophosphate (R00183, EC 3.1.3.5). Catalysed by 5'-nucleotidase / UDP-sugar diphosphatase: yfkN_1.
4) Adenosine => Inosine. Adenosine + H2O <=> Inosine + Ammonia (R01560, EC 3.5.4.4). Catalysed by adenosine deaminase: add (NCTC503_01753); purine-nucleoside/S-methyl-5'-thioadenosine phosphorylase / adenosine deaminase: yfiH (NCTC503_01576).
5) Inosine <=> Hypoxanthine. Inosine + Orthophosphate <=> Hypoxanthine + alpha-D-Ribose 1-phosphate (R01863, EC 2.4.2.1). Catalysed by purine-nucleoside phosphorylase: deoD (NCTC503_00554); purine-nucleoside/S-methyl-5'-thioadenosine phosphorylase / adenosine deaminase: yfiH.
6) Hypoxanthine => Xanthine. Reaction R01768 or R01769.
7) Xanthine => Urate. Reaction R02103 or R02107.

[Adenine ribonucleotide biosynthesis, IMP => ADP,ATP (module M00049, partly present)]
1) IMP => N6-(1,2-Dicarboxyethyl)-AMP. GTP + IMP + L-Aspartate <=> GDP + Orthophosphate + N6-(1,2-Dicarboxyethyl)-AMP (R01135, EC 6.3.4.4). Catalysed by adenylosuccinate synthase: purA (NCTC503_02713).
2) N6-(1,2-Dicarboxyethyl)-AMP => AMP. N6-(1,2-Dicarboxyethyl)-AMP <=> Fumarate + AMP (R01083, EC 4.3.2.2). Catalysed by adenylosuccinate lyase: purB.
3) AMP <=> ADP. ATP + AMP <=> 2 ADP (R00127, EC 2.7.4.3). Catalysed by adenylate kinase: adk (NCTC503_02418).
4) ADP <=> ATP. Reaction R00331.

[Guanine ribonucleotide degradation, GMP => Urate (module M00959, partly present)]
1) GMP => Guanosine. GMP + H2O <=> Guanosine + Orthophosphate (R01227, EC 3.1.3.5). Catalysed by 5'-nucleotidase / UDP-sugar diphosphatase: yfkN_1.
2) Guanosine <=> Guanine. Guanosine + Orthophosphate <=> Guanine + alpha-D-Ribose 1-phosphate (R02147, EC 2.4.2.1). Catalysed by purine-nucleoside phosphorylase: deoD; purine-nucleoside/S-methyl-5'-thioadenosine phosphorylase / adenosine deaminase: yfiH.
3) Guanine => Xanthine. Reaction R01676.
4) Xanthine => Urate. Reaction R02103 or R02107.

[Further reactions]
  D-Ribose 5-phosphate => 5-Phospho-alpha-D-ribose 1-diphosphate. ATP + D-Ribose 5-phosphate <=> AMP + 5-Phospho-alpha-D-ribose 1-diphosphate (R01049, EC 2.7.6.1). Catalysed by ribose-phosphate pyrophosphokinase: prsA_2 (NCTC503_02525).
  1-(5'-Phosphoribosyl)-5-amino-4-imidazolecarboxamide <=> 5-Amino-4-imidazolecarboxyamide. 1-(5'-Phosphoribosyl)-5-amino-4-imidazolecarboxamide + Diphosphate <=> 5-Amino-4-imidazolecarboxyamide + 5-Phospho-alpha-D-ribose 1-diphosphate (R04378, EC 2.4.2.7). Catalysed by adenine phosphoribosyltransferase: apt (NCTC503_01954).
  Hypoxanthine => IMP. IMP + Diphosphate <=> Hypoxanthine + 5-Phospho-alpha-D-ribose 1-diphosphate (R01132, EC 2.4.2.8). Catalysed by hypoxanthine phosphoribosyltransferase: hpt_1 (NCTC503_01976), hpt_2 (NCTC503_02498).
  Adenine <=> Deoxyadenosine. Deoxyadenosine + Orthophosphate <=> Adenine + 2-Deoxy-D-ribose 1-phosphate (R02557, EC 2.4.2.1). Catalysed by purine-nucleoside phosphorylase: deoD.
  dAMP <=> dADP. ATP + dAMP <=> ADP + dADP (R01547, EC 2.7.4.3). Catalysed by adenylate kinase: adk.
  dAMP <=> Deoxyadenosine. dAMP + H2O <=> Deoxyadenosine + Orthophosphate (R02088, EC 3.1.3.5). Catalysed by 5'-nucleotidase / UDP-sugar diphosphatase: yfkN_1.
  Deoxyadenosine => Deoxyinosine. Deoxyadenosine + H2O <=> Deoxyinosine + Ammonia (R02556, EC 3.5.4.4). Catalysed by adenosine deaminase: add.
  Deoxyinosine <=> Hypoxanthine. Deoxyinosine + Orthophosphate <=> Hypoxanthine + 2-Deoxy-D-ribose 1-phosphate (R02748, EC 2.4.2.1). Catalysed by purine-nucleoside phosphorylase: deoD.
  AMP <=> Adenine. AMP + Diphosphate <=> Adenine + 5-Phospho-alpha-D-ribose 1-diphosphate (R00190, EC 2.4.2.7). Catalysed by adenine phosphoribosyltransferase: apt.
  Adenosine <=> Adenine. Adenosine + Orthophosphate <=> Adenine + alpha-D-Ribose 1-phosphate (R01561, EC 2.4.2.1). Catalysed by purine-nucleoside phosphorylase: deoD; purine-nucleoside/S-methyl-5'-thioadenosine phosphorylase / adenosine deaminase: yfiH.
  Xanthine => Xanthosine 5'-phosphate. Xanthosine 5'-phosphate + Diphosphate <=> Xanthine + 5-Phospho-alpha-D-ribose 1-diphosphate (R02142, EC 2.4.2.22, 2.4.2.8). Catalysed by hypoxanthine phosphoribosyltransferase: hpt_1, hpt_2; xanthine phosphoribosyltransferase: xpt (NCTC503_02088).
  Xanthosine 5'-phosphate => Xanthosine. Xanthosine 5'-phosphate + H2O <=> Xanthosine + Orthophosphate (R02719, EC 3.1.3.5). Catalysed by 5'-nucleotidase / UDP-sugar diphosphatase: yfkN_1.
  Xanthosine <=> Xanthine. Xanthosine + Orthophosphate <=> Xanthine + alpha-D-Ribose 1-phosphate (R02297, EC 2.4.2.1). Catalysed by purine-nucleoside phosphorylase: deoD.
  Carbamoyl phosphate => HCO3- + Ammonia. ATP + Ammonia + HCO3- <=> ADP + Carbamoyl phosphate + H2O (R00150, EC 2.7.2.2). Catalysed by carbamate kinase: arcC (NCTC503_00225).
  ADP => dADP. dADP + Thioredoxin disulfide + H2O <=> Thioredoxin + ADP (R02017, EC 1.17.4.1). Catalysed by ribonucleoside-diphosphate reductase alpha chain: nrdE (NCTC503_02107).
  P1,P4-Bis(5'-adenosyl)tetraphosphate => ATP. P1,P4-Bis(5'-adenosyl)tetraphosphate + H2O <=> ATP + AMP (R00184, EC 3.6.1.17). Catalysed by bis(5'-nucleosidyl)-tetraphosphatase: MutT (NCTC503_00145).
  ATP => dATP. ATP + Formate <=> dATP + CO2 + H2O (R11634, EC 1.1.98.6). Catalysed by ribonucleoside-triphosphate reductase (formate): nrdD (NCTC503_02326).
  Guanine => GMP. GMP + Diphosphate <=> Guanine + 5-Phospho-alpha-D-ribose 1-diphosphate (R01229, EC 2.4.2.22, 2.4.2.8). Catalysed by hypoxanthine phosphoribosyltransferase: hpt_1, hpt_2; xanthine phosphoribosyltransferase: xpt.
  GDP => dGDP. dGDP + Thioredoxin disulfide + H2O <=> GDP + Thioredoxin (R02019, EC 1.17.4.1). Catalysed by ribonucleoside-diphosphate reductase alpha chain: nrdE.
  dGTP => dGMP. dGTP + H2O <=> dGMP + Diphosphate (R01855, EC 3.6.1.-). Catalysed by XTP/dITP diphosphohydrolase: rdgB (NCTC503_00690).
  dGMP <=> Deoxyguanosine. dGMP + H2O <=> Deoxyguanosine + Orthophosphate (R01968, EC 3.1.3.5). Catalysed by 5'-nucleotidase / UDP-sugar diphosphatase: yfkN_1.
  dGMP <=> dGDP. ATP + dGMP <=> ADP + dGDP (R02090, EC 2.7.4.8). Catalysed by guanylate kinase: gpk.
  N6-Succino-2-amino-2'-deoxyadenylate => dZMP. N6-Succino-2-amino-2'-deoxyadenylate <=> dZMP + Fumarate (R12851, EC 4.3.2.2). Catalysed by adenylosuccinate lyase: purB.
  dZMP => dZDP. dZMP + ATP <=> dZDP + ADP (R12852, EC 2.7.4.8). Catalysed by guanylate kinase: gpk.
  Deoxyguanosine <=> Guanine. Deoxyguanosine + Orthophosphate <=> Guanine + 2-Deoxy-D-ribose 1-phosphate (R01969, EC 2.4.2.1). Catalysed by purine-nucleoside phosphorylase: deoD.
  GTP => Guanosine 3'-diphosphate 5'-triphosphate. ATP + GTP <=> AMP + Guanosine 3'-diphosphate 5'-triphosphate (R00429, EC 2.7.6.5). Catalysed by GTP diphosphokinase / guanosine-3',5'-bis(diphosphate) 3'-diphosphatase: relA (NCTC503_01953); GTP pyrophosphokinase: yjbM (NCTC503_00637).
  Guanosine 3',5'-bis(diphosphate) <=> GDP. Guanosine 3',5'-bis(diphosphate) + H2O <=> GDP + Diphosphate (R00336, EC 3.1.7.2). Catalysed by GTP diphosphokinase / guanosine-3',5'-bis(diphosphate) 3'-diphosphatase: relA.
  GTP => P1,P4-Bis(5'-guanosyl) tetraphosphate. P1,P4-Bis(5'-guanosyl) tetraphosphate + H2O <=> GTP + GMP (R01232, EC 3.6.1.17). Catalysed by bis(5'-nucleosidyl)-tetraphosphatase: MutT.
  GTP => dGTP. GTP + Formate <=> dGTP + CO2 + H2O (R11633, EC 1.1.98.6). Catalysed by ribonucleoside-triphosphate reductase (formate): nrdD.
  ITP => IMP. ITP + H2O <=> IMP + Diphosphate (R00720, EC 3.6.1.66). Catalysed by XTP/dITP diphosphohydrolase: rdgB.
  ADP-ribose => D-Ribose 5-phosphate. ADP-ribose + H2O <=> AMP + D-Ribose 5-phosphate (R01054, EC 3.6.1.13, 3.6.1.-). Catalysed by ADP-ribose diphosphatase: nudF (NCTC503_01214).
  alpha-D-Ribose 1-phosphate <=> D-Ribose 5-phosphate (R01057, EC 5.4.2.2, 5.4.2.7). Catalysed by phosphoglucomutase: manB (NCTC503_02007), pgcA (NCTC503_02361); phosphopentomutase: yhfW (NCTC503_02319).
  P1,P4-Bis(5'-xanthosyl) tetraphosphate => XTP. P1,P4-Bis(5'-xanthosyl) tetraphosphate + H2O <=> XTP + Xanthosine 5'-phosphate (R02805, EC 3.6.1.17). Catalysed by bis(5'-nucleosidyl)-tetraphosphatase: MutT.
  XTP => Xanthosine 5'-phosphate. XTP + H2O <=> Xanthosine 5'-phosphate + Diphosphate (R02720, EC 3.6.1.66). Catalysed by XTP/dITP diphosphohydrolase: rdgB.
  dITP => 2'-Deoxyinosine 5'-phosphate. dITP + H2O <=> 2'-Deoxyinosine 5'-phosphate + Diphosphate (R03531, EC 3.6.1.66). Catalysed by XTP/dITP diphosphohydrolase: rdgB.

[Modules complete in this genome]
  PRPP biosynthesis, ribose-5P => PRPP (M00005)
